[NiFe] hydrogenase maturation in Acaryochloris thomasi RCC1774

Class: Protein modification. Proteins placed by automatic annotation (unreviewed entries).

Member. Genes: hypF (C1752_07841, A0A2W1JAA4)
  C-terminal L-cysteinyl-[HypE protein] + carbamoyl phosphate + ATP + H2O = C-terminal S-carboxamide-L-cysteinyl-[HypE protein] + AMP + phosphate + diphosphate + H(+) [RHEA:55636]
